HMGCS1
Organism: Homo sapiens

Predicted complexes listed under this subunit:
1. HMGCS1, MBD5 [hu.MAP3]
2. TYMS, HMGCS1, NDRG2 [hu.MAP2]
3. CYB5A, HMGCS1, PGM2, RDH12 [hu.MAP3]
4. PFN2, HMGCS1, PEG10, SPG21 [Havugimana2012]
5. FTH1, ANP32A, FOXK1, HMGCS1, ZBTB37, SIL1 [Compleat, NetworkBlast]
6. UBE2C, DPYSL4, HMGCS1, CNTN1, BLMH, CRMP1, DPYSL3, DPYSL2, DPYSL5, GGACT, PPIL3 [hu.MAP2]